A KEGG organism pathway
Organism: Microbacterium albipurpureum (Prokaryotes > Bacteria > Actinomycetota > Microbacterium)
Genes are placed on KEGG's reference pathway by orthology. The organism may not use every step.

## Genes
  QSU92_14830: MraY family glycosyltransferase [K02851; EC 2.7.8.33, 2.7.8.35]
  QSU92_11620: glycosyltransferase family 2 protein [K11936; EC 2.4.1.-]
  cysE (QSU92_14805): (GenBank) serine O-acetyltransferase [K00640; EC 2.3.1.30]

The pathway described above: Exopolysaccharide biosynthesis - Microbacterium albipurpureum
KEGG pathway malp00543
Class: Metabolism > Glycan biosynthesis and metabolism
